One subsystem of EMBL GEMs Salinisphaera shabanensis E1L3A, a genome-scale metabolic model of Salinisphaera shabanensis E1L3A: 10 reactions and 14 genes.
The model file names no subsystems; reactions are grouped by the subsystem or pathway that their identifiers have in BiGG, VMH, KEGG or MetaCyc, so a group may be only a fragment of its pathway.

1. Oxoglutarate dehydrogenase (dihydrolipoamide S-succinyltransferase), EC 2.3.1.61
   CoA + S Succinyldihydrolipoamide → Succinyl-CoA + Dihydrolipoamide  (cytosol)
   Genes: WP_006914672.1

2. Succinyl-CoA synthetase (ADP-forming), EC 6.2.1.5
   ATP + CoA + Succinate ⇌ ADP + Phosphate + Succinyl-CoA  (cytosol)
   Genes: WP_006913162.1 and WP_040607260.1

3. Fumarase, EC 4.2.1.2
   Fumarate + H2O ⇌ L-Malate  (cytosol)
   Genes: WP_006911831.1

4. Malate dehydrogenase, EC 1.1.1.37
   L-Malate + NAD+ ⇌ H+ + NADH + Oxaloacetate  (cytosol)
   Genes: WP_006913036.1 or WP_006914369.1 or WP_006915577.1

5. Citrate synthase, EC 2.3.3.3
   Acetyl-CoA + H2O + Oxaloacetate → Citrate + CoA + H+  (cytosol)
   Genes: WP_006913728.1

6. Aconitase, EC 4.2.1.3
   Citrate ⇌ Isocitrate  (cytosol)
   Genes: WP_006912778.1

7. Aconitase (half-reaction B, Isocitrate hydro-lyase), EC 4.2.1.3
   Cis-Aconitate + H2O ⇌ Isocitrate  (cytosol)
   Genes: WP_006912261.1 or WP_006912778.1

8. Isocitrate dehydrogenase (NADP), EC 1.1.1.42
   Isocitrate + NADP+ ⇌ 2-Oxoglutarate + CO2 + NADPH  (cytosol)
   Genes: WP_006914354.1

9. 2-Oxogluterate dehydrogenase, EC 2.3.1.61
   2-Oxoglutarate + CoA + NAD+ → CO2 + NADH + Succinyl-CoA  (cytosol)
   Genes: (WP_006914447.1 and WP_006914672.1 and WP_006914673.1) or (WP_006914671.1 and WP_006914672.1 and WP_006914673.1)

10. Aconitase (half-reaction A, Citrate hydro-lyase), EC 4.2.1.3
   Citrate ⇌ Cis-Aconitate + H2O  (cytosol)
   Genes: WP_006912261.1 or WP_006912778.1

Genes: WP_006912778.1, WP_006912261.1, WP_006914672.1, WP_006914447.1, WP_006914673.1, WP_006914671.1, WP_006913728.1, WP_006911831.1, WP_006914354.1, WP_006913036.1, WP_006914369.1, WP_006915577.1, WP_006913162.1, WP_040607260.1

Subsystem: Citric Acid Cycle